Organism: Paludisphaera borealis. Proteins placed by automatic annotation (unreviewed entries).

Member: cytochrome-c oxidase (EC 7.1.1.9). Genes: ctaDII (BSF38_10049, A0A1U7CZA6)
  4 Fe(II)-[cytochrome c] + O2 + 8 H(+)(in) = 4 Fe(III)-[cytochrome c] + 2 H2O + 4 H(+)(out) [RHEA:11436]

Pathway: oxidative phosphorylation (energy metabolism) in Paludisphaera borealis.
